One subsystem of 188915.3 (emmamglass/ProbioticsAndWomensHealth), a genome-scale metabolic model of Mycobacterium engbaekii: 20 reactions and 41 genes.
The model file names no subsystems; reactions are grouped by the subsystem or pathway that their identifiers have in BiGG, VMH, KEGG or MetaCyc, so a group may be only a fragment of its pathway.
Identifiers like hgn:E6W36_08880 are KEGG genes, often of other species, which seem to stand in for this genome's matching genes.

1. 2-Oxosuccinamate amidohydrolase, EC 3.5.1.-, 3.5.1.3
   2-Oxosuccinamate + H2O <-> NH3 + Oxaloacetate  (cytosol)
   Genes: hgn:E6W36_08880 or mema:MMAB1_0883

2. 2-Oxoglutaramate amidohydrolase, EC 3.5.1.-, 3.5.1.111, 3.5.1.3
   2-Oxoglutaramate + H2O <-> NH3 + 2-Oxoglutarate  (cytosol)
   Genes: hgn:E6W36_08880 or mema:MMAB1_0883

3. GOGAT, EC 1.4.1.13
   NADP + 2 L-Glutamate <-> NADPH + 2-Oxoglutarate + L-Glutamine + H+  (cytosol)
   Genes: zal:AZF00_04315 or mhib:MHIB_34930 or mhib:MHIB_34940 or fpe:Ferpe_2010 or svc:STVA_50290

4. Glutamate Dehydrogenase 2, EC 1.4.1.3, 1.4.1.4
   H2O + NADP + L-Glutamate <-> NADPH + NH3 + 2-Oxoglutarate + H+  (cytosol)
   Genes: zal:AZF00_04315 or mhib:MHIB_34930 or mhib:MHIB_34940 or fpe:Ferpe_2010 or svc:STVA_50290 or mhib:MHIB_04550

5. ALT, EC 2.6.1.2
   2-Oxoglutarate + L-Alanine <-> Pyruvate + L-Glutamate  (cytosol)
   Genes: mhib:MHIB_38500

6. Alanine--Glyoxylate Aminotransferase, EC 2.6.1.44
   L-Alanine + Glyoxalate <-> Pyruvate + Glycine  (cytosol)
   Genes: dia:Dtpsy_0414

7. Glucosamine--Fructose-6-Phosphate Aminotransferase (Isomerizing), EC 2.6.1.16
   L-Glutamine + D-fructose-6-phosphate <-> D-Glucosamine phosphate + L-Glutamate  (cytosol)
   Genes: mhib:MHIB_26670 or xcz:EBN15_17235 or red:roselon_00100

8. Glutamate-Ammonia Ligase, EC 6.3.1.2
   ATP + NH3 + L-Glutamate -> ADP + Phosphate + L-Glutamine + H+  (cytosol)
   Genes: mhib:MHIB_34950 or mmin:MMIN_08560 or mhib:MHIB_20250 or mhib:MHIB_11270 or mhib:MHIB_11240

9. GLUN, EC 3.5.1.2, 3.5.1.38, 6.3.5.4
   H2O + L-Glutamine -> NH3 + L-Glutamate  (cytosol)
   Genes: mhib:MHIB_17630 or mhib:MHIB_17640 or mhib:MHIB_08110 or fsy:FsymDg_3316 or haxi:HAALTHF_04080n

10. GLUDC, EC 4.1.1.15
   L-Glutamate + H+ -> CO2 + GABA  (cytosol)
   Genes: mhib:MHIB_26530

11. Gaba Transaminase, EC 2.6.1.19
   2-Oxoglutarate + GABA <-> L-Glutamate + 4-Oxobutanoate  (cytosol)
   Genes: mhib:MHIB_18200

12. L-Glutamate:NAD+ oxidoreductase (deaminating), EC 1.4.1.2, 1.4.1.3, 1.4.1.4
   H2O + NAD + L-Glutamate <-> NADH + NH3 + 2-Oxoglutarate + H+  (cytosol)
   Genes: mhib:MHIB_08870

13. Succinate-Semialdehyde Dehydrogenase (Nad(P)+), EC 1.2.1.16, 1.2.1.79
   4-Oxobutanoate + H2O + NADP <-> NADPH + Succinate + 2 H+  (cytosol)
   Genes: halp:DOS48_07970 or mhib:MHIB_30440 or mhib:MHIB_26980 or jme:EEW87_003360 or hdl:HALDL1_15620 or mhib:MHIB_33000

14. Succinate-semialdehyde dehydrogenase, EC 1.2.1.16, 1.2.1.24
   H2O + NAD + 4-Oxobutanoate <-> NADH + Succinate + 2 H+  (cytosol)
   Genes: halp:DOS48_07970 or mhib:MHIB_30440 or mhib:MHIB_26980 or jme:EEW87_003360 or hdl:HALDL1_15620 or mhib:MHIB_33000

15. AS, EC 6.3.5.4
   H2O + ATP + L-Aspartate + L-Glutamine -> PPi + AMP + L-Glutamate + 2 H+ + L-Asparagine  (cytosol)
   Genes: mhib:MHIB_11450 or mjd:JDM601_3640

16. ASNN, EC 3.5.1.1, 3.5.1.38
   L-Asparagine + H2O -> NH3 + L-Aspartate  (cytosol)
   Genes: slau:SLA_1544 or mhib:MHIB_16350

17. L-Aspartate ammonia-lyase, EC 3.5.1.38, 4.3.1.1
   L-Aspartate <-> NH3 + Fumarate  (cytosol)
   Genes: ial:IALB_2646

18. 2-(Nomega-L-arginino)succinate arginine-lyase (fumarate-forming), EC 4.3.2.1
   L-Argininosuccinate <-> L-Arginine + Fumarate  (cytosol)
   Genes: cbol:CGC65_22565 or mhib:MHIB_12890

19. L-ASPARTATE-OXIDASE-RXN, EC 1.4.3.16, 1.4.3.2
   H2O + O2 + L-Aspartate -> NH3 + H2O2 + Oxaloacetate  (cytosol)
   Genes: mhib:MHIB_16100

20. ARGSS, EC 6.3.4.5
   ATP + L-Aspartate + Citrulline -> PPi + AMP + 2 H+ + L-Argininosuccinate  (cytosol)
   Genes: mmin:MMIN_34610

Genes: mhib:MHIB_17630, mhib:MHIB_17640, mhib:MHIB_08110, fsy:FsymDg_3316, haxi:HAALTHF_04080n, halp:DOS48_07970, mhib:MHIB_30440, mhib:MHIB_26980, jme:EEW87_003360, hdl:HALDL1_15620, mhib:MHIB_33000, mhib:MHIB_26670, xcz:EBN15_17235, red:roselon_00100, zal:AZF00_04315, mhib:MHIB_34930, mhib:MHIB_34940, fpe:Ferpe_2010, svc:STVA_50290, mhib:MHIB_04550, cbol:CGC65_22565, mhib:MHIB_12890, mhib:MHIB_34950, mmin:MMIN_08560, mhib:MHIB_20250, mhib:MHIB_11270, mhib:MHIB_11240, ial:IALB_2646, mhib:MHIB_26530, slau:SLA_1544, mhib:MHIB_16350, mhib:MHIB_38500, hgn:E6W36_08880, mema:MMAB1_0883, mhib:MHIB_08870, mhib:MHIB_16100, mhib:MHIB_11450, mjd:JDM601_3640, mhib:MHIB_18200, dia:Dtpsy_0414, mmin:MMIN_34610

Subsystem: Alanine, aspartate and glutamate metabolism